RNA Polymerase I Transcription Initiation

Organism: Caenorhabditis elegans
Source: Reactome R-CEL-73762; GO: transcription initiation at RNA polymerase I promoter (GO:0006361)

Inferred computationally, by protein orthology, from the curated human pathway; names of forms and residue numbers follow that pathway's proteins.

Part of: RNA Polymerase I Promoter Clearance

Steps:

(1) Binding of RRN3 to RNA Polymerase I
Inputs: RNA Polymerase I Holoenzyme + tif-1A
Outputs: Active RNA Polymerase I
Location: nucleoplasm
Where:
  RNA Polymerase I Holoenzyme = complex of Ghost homologue of POLR1D, POLR2L (rpb-10), rpoa-1, rpac-40, rpb-12, rpoa-2, rpb-5, Ghost homologue of TWISTNB, rpoa-49, rpb-8, rpb-6, ZNRD1 (rpoa-12), Ghost homologue of CD3EAP
  Active RNA Polymerase I = complex of RNA Polymerase I Holoenzyme, tif-1A
PMID: 27418187, 27418309

Participating genes (11): rpac-40, rpb-10, rpb-12, rpb-5, rpb-6, rpb-8, rpoa-1, rpoa-12, rpoa-2, rpoa-49, tif-1A